# OR13C8
Organism: Homo sapiens
Evidence: text mining, prediction, high-throughput screens or automatic expansion of pathway diagrams; not curated as such by hand
Identifier: Q8NGS7
Protein name: Olfactory receptor 13C8

Text-mined or predicted regulation:
1. Transcription factors without a cited paper, each regulates transcription of OR13C8: EGR1 [PAZAR, DoRothEA confidence D]